# Gml
Organism: Mus musculus (translated from human by orthology)
Evidence: text mining, prediction, high-throughput screens or automatic expansion of pathway diagrams; not curated as such by hand
Identifier: A0A087WQL5

Text-mined or predicted regulation:
- Transcription factors without a cited paper, each regulates transcription of Gml: Ctcf, Egr1, Foxa1, Tfap2c [PAZAR, DoRothEA confidence D]